A KEGG organism pathway
Organism: Pseudohongiella spirulinae (Prokaryotes > Bacteria > other Gammaproteobacteria > Pseudohongiella)
Genes are placed on KEGG's reference pathway by orthology. The organism may not use every step.

## Reactions
* 5-Oxoproline => L-Glutamate. ATP + 5-Oxoproline + 2 H2O <=> ADP + Orthophosphate + L-Glutamate (R00251, EC 3.5.2.9). Catalysed by 5-oxoprolinase (ATP-hydrolysing) subunit A: PS2015_2387; 5-oxoprolinase (ATP-hydrolysing) subunit B: PS2015_2385; 5-oxoprolinase (ATP-hydrolysing) subunit C: PS2015_2386.
* Glutathione => Cys-Gly + L-Glutamate. Glutathione + H2O <=> Cys-Gly + L-Glutamate (R00494, EC 3.4.19.13). Catalysed by gamma-glutamyltranspeptidase / glutathione hydrolase: PS2015_1305, PS2015_1728, PS2015_2826, PS2015_2870.
* Glutathione + L-Amino acid => (5-L-Glutamyl)-L-amino acid + Cys-Gly. Glutathione + L-Amino acid <=> Cys-Gly + (5-L-Glutamyl)-L-amino acid (R01262, EC 2.3.2.2). Catalysed by gamma-glutamyltranspeptidase / glutathione hydrolase: PS2015_1305, PS2015_1728, PS2015_2826, PS2015_2870.
* R-S-Glutathione => R-S-Cysteinylglycine + L-Glutamate. R-S-Glutathione + H2O <=> R-S-Cysteinylglycine + L-Glutamate (R03916, EC 2.3.2.2). Catalysed by gamma-glutamyltranspeptidase / glutathione hydrolase: PS2015_1305, PS2015_1728, PS2015_2826, PS2015_2870.

This pathway is Glutathione metabolism - Pseudohongiella spirulinae.
KEGG pathway pspi00480
Class: Metabolism > Metabolism of other amino acids

## Modules complete in this genome
* Glutathione biosynthesis, glutamate => glutathione (M00118)
